Purine nucleoside salvage in Anaerohalosphaera lusitana

Class: Purine metabolism. Proteins placed by automatic annotation (unreviewed entries).

Member: purine-nucleoside phosphorylase (EC 2.4.2.1). Genes: mtnP (STSP2_00870, A0A1U9NIF5)
  a purine D-ribonucleoside + phosphate = a purine nucleobase + alpha-D-ribose 1-phosphate [RHEA:19805]
